Organism: Citrus clementina
Source: MapMan bin assignment (PLAZA 5.0)

Core module (8):
LOC18032295, LOC18037944, LOC18041440, LOC18045821, LOC18046183, LOC18047506, LOC18054723, LOC18055861

CAK kinase module (3):
- LOC18041360 (cyclin-H1-1)
- LOC18053862 (uncharacterized LOC18053862)
- LOC18053680 (cyclin-dependent kinase D-3)

MapMan bin: RNA biosynthesis > RNA polymerase II-dependent transcription > transcription initiation > TFIIh basal transcription factor complex
Identifier: 15.3.3.5
Parent bin: RNA biosynthesis > RNA polymerase II-dependent transcription > transcription initiation
Child terms with annotated genes: RNA biosynthesis > RNA polymerase II-dependent transcription > transcription initiation > TFIIh basal transcription factor complex > core module (8); RNA biosynthesis > RNA polymerase II-dependent transcription > transcription initiation > TFIIh basal transcription factor complex > CAK kinase module (3)
